LPS core biosynthesis in Psychroflexus halocasei

Class: Bacterial outer membrane biogenesis. Proteins placed by automatic annotation (unreviewed entries).

Member: lipid IVA 3-deoxy-D-manno-octulosonic acid transferase (EC 2.4.99.12). Genes: SAMN05421540_103264 (A0A1H3YUK8)
  lipid IVA (E. coli) + CMP-3-deoxy-beta-D-manno-octulosonate = alpha-Kdo-(2->6)-lipid IVA (E. coli) + CMP + H(+) [RHEA:28066]
